CDP-diacylglycerol biosynthesis in Rathayibacter toxicus

Class: Phospholipid metabolism. Proteins placed by automatic annotation (unreviewed entries).

Sub-pathway: CDP-diacylglycerol from sn-glycerol 3-phosphate
Step 3 of 3: phosphatidate cytidylyltransferase (EC 2.7.7.41). Genes: VT73_08735 (A0A0C5BE97)
  a 1,2-diacyl-sn-glycero-3-phosphate + CTP + H(+) = a CDP-1,2-diacyl-sn-glycerol + diphosphate [RHEA:16229]
